Lus10041521.g targets
Linum usitatissimum, PlantRegMap

Method: promoter scan with the factor's binding motif, no further support

Genes with the motif in their promoter (768):
Lus10000202.g, Lus10000260.g, Lus10000281.g, Lus10000282.g, Lus10000344.g, Lus10000467.g, Lus10000476.g, Lus10000509.g, Lus10000663.g, Lus10000669.g, Lus10000712.g, Lus10000849.g, Lus10000901.g, Lus10000923.g, Lus10000931.g, Lus10000960.g, Lus10001043.g, Lus10001100.g, Lus10001178.g, Lus10001326.g, Lus10001377.g, Lus10001398.g, Lus10001447.g, Lus10001470.g, Lus10001607.g,
Lus10001641.g, Lus10001777.g, Lus10001814.g, Lus10001816.g, Lus10001883.g, Lus10001892.g, Lus10001933.g, Lus10001953.g, Lus10002091.g, Lus10002128.g, Lus10002240.g, Lus10002261.g, Lus10002298.g, Lus10002380.g, Lus10002505.g, Lus10002506.g, Lus10002551.g, Lus10002566.g, Lus10002584.g, Lus10002610.g, Lus10002659.g, Lus10002742.g, Lus10002779.g, Lus10002841.g, Lus10002860.g,
Lus10002887.g, Lus10002941.g, Lus10003069.g, Lus10003071.g, Lus10003123.g, Lus10003169.g, Lus10003172.g, Lus10003182.g, Lus10003206.g, Lus10003207.g, Lus10003277.g, Lus10003280.g, Lus10003281.g, Lus10003328.g, Lus10003337.g, Lus10003344.g, Lus10003423.g, Lus10003444.g, Lus10003527.g, Lus10003534.g, Lus10003590.g, Lus10003742.g, Lus10003793.g, Lus10003799.g, Lus10003832.g,
Lus10003944.g, Lus10003999.g, Lus10004016.g, Lus10004036.g, Lus10004066.g, Lus10004282.g, Lus10004305.g, Lus10004306.g, Lus10004351.g, Lus10004428.g, Lus10004467.g, Lus10004481.g, Lus10004508.g, Lus10004516.g, Lus10004560.g, Lus10004634.g, Lus10004668.g, Lus10004836.g, Lus10004906.g, Lus10005025.g, Lus10005158.g, Lus10005178.g, Lus10005187.g, Lus10005266.g, Lus10005341.g,
Lus10005435.g, Lus10005585.g, Lus10005689.g, Lus10005706.g, Lus10005723.g, Lus10005763.g, Lus10005869.g, Lus10005938.g, Lus10005940.g, Lus10005949.g, Lus10006099.g, Lus10006160.g, Lus10006247.g, Lus10006255.g, Lus10006284.g, Lus10006326.g, Lus10006347.g, Lus10006459.g, Lus10006514.g, Lus10006530.g, Lus10006617.g, Lus10006714.g, Lus10006723.g, Lus10006893.g, Lus10006912.g,
Lus10006919.g, Lus10006971.g, Lus10007008.g, Lus10007055.g, Lus10007145.g, Lus10007182.g, Lus10007377.g, Lus10007480.g, Lus10007501.g, Lus10007626.g, Lus10007628.g, Lus10007629.g, Lus10007641.g, Lus10007684.g, Lus10007883.g, Lus10007940.g, Lus10007961.g, Lus10008025.g, Lus10008213.g, Lus10008372.g, Lus10008386.g, Lus10008472.g, Lus10008498.g, Lus10008506.g, Lus10008516.g,
Lus10008536.g, Lus10008549.g, Lus10008630.g, Lus10008647.g, Lus10008654.g, Lus10008706.g, Lus10008708.g, Lus10008748.g, Lus10008787.g, Lus10008901.g, Lus10008909.g, Lus10009051.g, Lus10009510.g, Lus10009518.g, Lus10009530.g, Lus10009551.g, Lus10009563.g, Lus10009893.g, Lus10009901.g, Lus10009925.g, Lus10009934.g, Lus10009944.g, Lus10009957.g, Lus10009994.g, Lus10010039.g,
Lus10010058.g, Lus10010060.g, Lus10010081.g, Lus10010112.g, Lus10010118.g, Lus10010165.g, Lus10010191.g, Lus10010271.g, Lus10010358.g, Lus10010452.g, Lus10010515.g, Lus10010516.g, Lus10010544.g, Lus10010545.g, Lus10010546.g, Lus10010583.g, Lus10010612.g, Lus10010716.g, Lus10010757.g, Lus10010917.g, Lus10011180.g, Lus10011364.g, Lus10011386.g, Lus10011394.g, Lus10011429.g,
Lus10011564.g, Lus10011603.g, Lus10011611.g, Lus10011630.g, Lus10011816.g, Lus10011889.g, Lus10012230.g, Lus10012270.g, Lus10012286.g, Lus10012317.g, Lus10012506.g, Lus10012582.g, Lus10012601.g, Lus10012616.g, Lus10012623.g, Lus10012660.g, Lus10012686.g, Lus10012788.g, Lus10012793.g, Lus10012805.g, Lus10012868.g, Lus10012934.g, Lus10013000.g, Lus10013058.g, Lus10013200.g,
Lus10013208.g, Lus10013230.g, Lus10013251.g, Lus10013340.g, Lus10013362.g, Lus10013423.g, Lus10013749.g, Lus10013783.g, Lus10013808.g, Lus10013867.g, Lus10013868.g, Lus10013903.g, Lus10013936.g, Lus10013937.g, Lus10013959.g, Lus10013979.g, Lus10014004.g, Lus10014057.g, Lus10014100.g, Lus10014127.g, Lus10014281.g, Lus10014340.g, Lus10014345.g, Lus10014392.g, Lus10014403.g,
Lus10014514.g, Lus10014518.g, Lus10014542.g, Lus10014564.g, Lus10014602.g, Lus10014607.g, Lus10014673.g, Lus10014693.g, Lus10014711.g, Lus10014862.g, Lus10015070.g, Lus10015129.g, Lus10015175.g, Lus10015178.g, Lus10015182.g, Lus10015207.g, Lus10015218.g, Lus10015270.g, Lus10015409.g, Lus10015444.g, Lus10015515.g, Lus10015544.g, Lus10015688.g, Lus10015758.g, Lus10015976.g,
Lus10016000.g, Lus10016023.g, Lus10016110.g, Lus10016224.g, Lus10016259.g, Lus10016291.g, Lus10016389.g, Lus10016484.g, Lus10016498.g, Lus10016499.g, Lus10016534.g, Lus10016809.g, Lus10016820.g, Lus10016821.g, Lus10016839.g, Lus10016887.g, Lus10016951.g, Lus10016990.g, Lus10017033.g, Lus10017084.g, Lus10017110.g, Lus10017149.g, Lus10017179.g, Lus10017184.g, Lus10017212.g,
Lus10017256.g, Lus10017312.g, Lus10017381.g, Lus10017392.g, Lus10017459.g, Lus10017460.g, Lus10017540.g, Lus10017671.g, Lus10017675.g, Lus10017850.g, Lus10017875.g, Lus10017917.g, Lus10017961.g, Lus10018077.g, Lus10018096.g, Lus10018118.g, Lus10018157.g, Lus10018172.g, Lus10018177.g, Lus10018199.g, Lus10018370.g, Lus10018380.g, Lus10018386.g, Lus10018424.g, Lus10018456.g,
Lus10018516.g, Lus10018648.g, Lus10018673.g, Lus10018705.g, Lus10018786.g, Lus10018950.g, Lus10018974.g, Lus10019001.g, Lus10019062.g, Lus10019157.g, Lus10019195.g, Lus10019211.g, Lus10019260.g, Lus10019261.g, Lus10019333.g, Lus10019352.g, Lus10019388.g, Lus10019435.g, Lus10019649.g, Lus10019723.g, Lus10019808.g, Lus10019858.g, Lus10019884.g, Lus10019896.g, Lus10019913.g,
Lus10019953.g, Lus10019989.g, Lus10019993.g, Lus10020021.g, Lus10020057.g, Lus10020165.g, Lus10020185.g, Lus10020190.g, Lus10020191.g, Lus10020244.g, Lus10020258.g, Lus10020338.g, Lus10020339.g, Lus10020350.g, Lus10020359.g, Lus10020375.g, Lus10020421.g, Lus10020528.g, Lus10020550.g, Lus10020574.g, Lus10020698.g, Lus10020703.g, Lus10020706.g, Lus10020750.g, Lus10020794.g,
Lus10020824.g, Lus10021080.g, Lus10021126.g, Lus10021130.g, Lus10021178.g, Lus10021289.g, Lus10021313.g, Lus10021319.g, Lus10021331.g, Lus10021356.g, Lus10021483.g, Lus10021527.g, Lus10021529.g, Lus10021615.g, Lus10021620.g, Lus10021629.g, Lus10021731.g, Lus10021794.g, Lus10021887.g, Lus10022198.g, Lus10022213.g, Lus10022218.g, Lus10022230.g, Lus10022259.g, Lus10022302.g,
Lus10022353.g, Lus10022505.g, Lus10022523.g, Lus10022537.g, Lus10022616.g, Lus10022633.g, Lus10022646.g, Lus10022654.g, Lus10022667.g, Lus10022712.g, Lus10022766.g, Lus10022893.g, Lus10022894.g, Lus10022953.g, Lus10022998.g, Lus10023008.g, Lus10023024.g, Lus10023049.g, Lus10023085.g, Lus10023109.g, Lus10023143.g, Lus10023149.g, Lus10023174.g, Lus10023198.g, Lus10023289.g,
Lus10023450.g, Lus10023493.g, Lus10023541.g, Lus10023544.g, Lus10023664.g, Lus10023700.g, Lus10023797.g, Lus10023885.g, Lus10023970.g, Lus10023980.g, Lus10024083.g, Lus10024132.g, Lus10024206.g, Lus10024244.g, Lus10024250.g, Lus10024272.g, Lus10024274.g, Lus10024541.g, Lus10024596.g, Lus10024623.g, Lus10024624.g, Lus10024706.g, Lus10024760.g, Lus10024874.g, Lus10024931.g,
Lus10024932.g, Lus10024935.g, Lus10025013.g, Lus10025120.g, Lus10025192.g, Lus10025313.g, Lus10025324.g, Lus10025327.g, Lus10025370.g, Lus10025445.g, Lus10025482.g, Lus10025485.g, Lus10025536.g, Lus10025581.g, Lus10025629.g, Lus10025770.g, Lus10025838.g, Lus10025872.g, Lus10025919.g, Lus10025925.g, Lus10026053.g, Lus10026070.g, Lus10026112.g, Lus10026113.g, Lus10026180.g,
Lus10026235.g, Lus10026237.g, Lus10026296.g, Lus10026323.g, Lus10026335.g, Lus10026366.g, Lus10026422.g, Lus10026444.g, Lus10026465.g, Lus10026467.g, Lus10026531.g, Lus10026583.g, Lus10026584.g, Lus10026601.g, Lus10026630.g, Lus10026645.g, Lus10026646.g, Lus10026702.g, Lus10026750.g, Lus10026769.g, Lus10026966.g, Lus10027141.g, Lus10027146.g, Lus10027239.g, Lus10027247.g,
Lus10027251.g, Lus10027294.g, Lus10027434.g, Lus10027457.g, Lus10027481.g, Lus10027522.g, Lus10027682.g, Lus10027922.g, Lus10028035.g, Lus10028049.g, Lus10028063.g, Lus10028378.g, Lus10028395.g, Lus10028508.g, Lus10028680.g, Lus10028717.g, Lus10028822.g, Lus10028892.g, Lus10028932.g, Lus10028947.g, Lus10029009.g, Lus10029090.g, Lus10029091.g, Lus10029136.g, Lus10029217.g,
Lus10029242.g, Lus10029286.g, Lus10029310.g, Lus10029546.g, Lus10029557.g, Lus10029633.g, Lus10029644.g, Lus10029645.g, Lus10029694.g, Lus10029750.g, Lus10029751.g, Lus10029762.g, Lus10029775.g, Lus10029793.g, Lus10029832.g, Lus10029936.g, Lus10030011.g, Lus10030063.g, Lus10030137.g, Lus10030143.g, Lus10030148.g, Lus10030246.g, Lus10030254.g, Lus10030394.g, Lus10030410.g,
Lus10030416.g, Lus10030429.g, Lus10030440.g, Lus10030459.g, Lus10030462.g, Lus10030468.g, Lus10030486.g, Lus10030487.g, Lus10030515.g, Lus10030518.g, Lus10030519.g, Lus10030520.g, Lus10030565.g, Lus10030573.g, Lus10030670.g, Lus10030773.g, Lus10030813.g, Lus10030845.g, Lus10031161.g, Lus10031237.g, Lus10031285.g, Lus10031389.g, Lus10031416.g, Lus10031461.g, Lus10031496.g,
Lus10031557.g, Lus10031609.g, Lus10031684.g, Lus10031738.g, Lus10031817.g, Lus10031857.g, Lus10031870.g, Lus10031897.g, Lus10031898.g, Lus10031997.g, Lus10032104.g, Lus10032169.g, Lus10032172.g, Lus10032215.g, Lus10032233.g, Lus10032259.g, Lus10032304.g, Lus10032306.g, Lus10032322.g, Lus10032447.g, Lus10032608.g, Lus10032738.g, Lus10032823.g, Lus10032886.g, Lus10032923.g,
Lus10032924.g, Lus10033007.g, Lus10033023.g, Lus10033110.g, Lus10033163.g, Lus10033165.g, Lus10033169.g, Lus10033170.g, Lus10033297.g, Lus10033390.g, Lus10033632.g, Lus10033653.g, Lus10033679.g, Lus10033682.g, Lus10033716.g, Lus10033786.g, Lus10033921.g, Lus10033965.g, Lus10034007.g, Lus10034012.g, Lus10034025.g, Lus10034071.g, Lus10034101.g, Lus10034359.g, Lus10034405.g,
Lus10034465.g, Lus10034555.g, Lus10034676.g, Lus10034684.g, Lus10034698.g, Lus10034794.g, Lus10034845.g, Lus10034864.g, Lus10034956.g, Lus10035113.g, Lus10035314.g, Lus10035331.g, Lus10035336.g, Lus10035362.g, Lus10035449.g, Lus10035479.g, Lus10035495.g, Lus10035592.g, Lus10035636.g, Lus10035703.g, Lus10035789.g, Lus10035978.g, Lus10036103.g, Lus10036194.g, Lus10036242.g,
Lus10036448.g, Lus10036492.g, Lus10036516.g, Lus10036570.g, Lus10036729.g, Lus10036773.g, Lus10036774.g, Lus10036826.g, Lus10036832.g, Lus10037103.g, Lus10037230.g, Lus10037240.g, Lus10037241.g, Lus10037254.g, Lus10037270.g, Lus10037280.g, Lus10037294.g, Lus10037310.g, Lus10037322.g, Lus10037348.g, Lus10037476.g, Lus10037499.g, Lus10037689.g, Lus10037754.g, Lus10037866.g,
Lus10037873.g, Lus10037874.g, Lus10037894.g, Lus10037903.g, Lus10038052.g, Lus10038059.g, Lus10038126.g, Lus10038179.g, Lus10038182.g, Lus10038296.g, Lus10038321.g, Lus10038381.g, Lus10038517.g, Lus10038589.g, Lus10038616.g, Lus10038621.g, Lus10038720.g, Lus10038750.g, Lus10038768.g, Lus10038867.g, Lus10038924.g, Lus10038925.g, Lus10038933.g, Lus10038955.g, Lus10039025.g,
Lus10039237.g, Lus10039259.g, Lus10039262.g, Lus10039314.g, Lus10039375.g, Lus10039402.g, Lus10039458.g, Lus10039464.g, Lus10039508.g, Lus10039540.g, Lus10039676.g, Lus10039683.g, Lus10039696.g, Lus10039698.g, Lus10039714.g, Lus10039723.g, Lus10039731.g, Lus10039763.g, Lus10039772.g, Lus10039994.g, Lus10040012.g, Lus10040036.g, Lus10040146.g, Lus10040153.g, Lus10040178.g,
Lus10040407.g, Lus10040426.g, Lus10040434.g, Lus10040652.g, Lus10040686.g, Lus10040731.g, Lus10040802.g, Lus10040829.g, Lus10040889.g, Lus10040957.g, Lus10041191.g, Lus10041321.g, Lus10041342.g, Lus10041404.g, Lus10041433.g, Lus10041565.g, Lus10041577.g, Lus10041633.g, Lus10041637.g, Lus10041663.g, Lus10041806.g, Lus10041833.g, Lus10041928.g, Lus10041951.g, Lus10042055.g,
Lus10042090.g, Lus10042163.g, Lus10042186.g, Lus10042218.g, Lus10042300.g, Lus10042309.g, Lus10042327.g, Lus10042344.g, Lus10042445.g, Lus10042446.g, Lus10042673.g, Lus10042692.g, Lus10042791.g, Lus10042906.g, Lus10043061.g, Lus10043217.g, Lus10043285.g, Lus10043472.g
